Citrate cycle (TCA cycle) in Actinobacteria bacterium IMCC26256
Subsystem of KBase model GCF_001023575.1, a genome-scale metabolic model of Actinobacteria bacterium IMCC26256. It holds 9 reactions and 7 genes.
The model file names no subsystems; reactions are grouped by the subsystem or pathway that their identifiers have in BiGG, VMH, KEGG or MetaCyc, so a group may be only a fragment of its pathway.

1. (S)-malate:NAD+ oxidoreductase, EC 1.1.1.299, 1.1.1.37
   NAD + L-Malate <=> NADH + Oxaloacetate + H+  (cytosol)
   Genes: IMCC26256_RS10055

2. acetyl-CoA:oxaloacetate C-acetyltransferase (thioester-hydrolysing), EC 2.3.3.1, 2.3.3.16, 2.3.3.3
   H2O + Acetyl-CoA + Oxaloacetate => CoA + H+ + Citrate  (cytosol)
   Genes: IMCC26256_RS06875

3. citrate hydro-lyase (cis-aconitate-forming), EC 4.2.1.3, 4.2.1.4
   Citrate <=> H2O + cis-Aconitate  (cytosol)
   Genes: IMCC26256_RS08735

4. isocitrate hydro-lyase (cis-aconitate-forming), EC 4.2.1.3
   Isocitrate <=> H2O + cis-Aconitate  (cytosol)
   Genes: IMCC26256_RS08735

5. Succinate:CoA ligase (ADP-forming), EC 6.2.1.5
   ATP + CoA + Succinate <=> ADP + Phosphate + Succinyl-CoA  (cytosol)
   Genes: IMCC26256_RS10100 and IMCC26256_RS10095

6. (S)-malate hydro-lyase (fumarate-forming), EC 4.2.1.2
   L-Malate <=> H2O + Fumarate  (cytosol)
   Genes: IMCC26256_RS04335

7. Isocitrate:NADP+ oxidoreductase (decarboxylating), EC 1.1.1.42
   NADP + Isocitrate <=> NADPH + H+ + Oxalosuccinate  (cytosol)
   Genes: IMCC26256_RS10065

8. oxalosuccinate carboxy-lyase (2-oxoglutarate-forming), EC 1.1.1.42, 4.1.1.-
   H+ + Oxalosuccinate => CO2 + 2-Oxoglutarate  (cytosol)
   Genes: IMCC26256_RS10065

9. Pyruvate:carbon-dioxide ligase (ADP-forming), EC 6.4.1.1
   ATP + Pyruvate + H2CO3 => ADP + Phosphate + Oxaloacetate + H+  (cytosol)